Organism: Desulfuromusa kysingii. Proteins placed by automatic annotation (unreviewed entries).

Sub-pathway: menaquinol from 1,4-dihydroxy-2-naphthoate
Step 2 of 2: demethylmenaquinone methyltransferase (EC 2.1.1.163). Genes: menG (SAMN05660420_00635, A0A1H3WR43)
  a 2-demethylmenaquinol + S-adenosyl-L-methionine = a menaquinol + S-adenosyl-L-homocysteine + H(+) [RHEA:42640]

Not placed at a step:
Member: aminodeoxyfutalosine synthase (EC 2.5.1.120). Genes: mqnE (SAMN05660420_00023, A0A1H3VFZ4)
  3-[(1-carboxyvinyl)-oxy]benzoate + S-adenosyl-L-methionine + H2O = 6-amino-6-deoxyfutalosine + hydrogencarbonate + L-methionine + H(+) [RHEA:33075]
Member: cyclic dehypoxanthinyl futalosine synthase (EC 1.21.98.1). Genes: mqnC (SAMN05660420_00022, A0A1H3VHU8)
  dehypoxanthine futalosine + S-adenosyl-L-methionine = cyclic dehypoxanthinylfutalosinate + 5'-deoxyadenosine + L-methionine + H(+) [RHEA:33083]
Member: 5,8-dihydroxy-2-naphthoate synthase (EC 4.1.99.29). Genes: mqnD (SAMN05660420_03321, A0A1H4EC57)
  cyclic dehypoxanthinylfutalosinate = 1,4-dihydroxy-6-naphthoate + dihydroxyacetone [RHEA:33087]
Member: chorismate dehydratase (EC 4.2.1.151). Genes: mqnA (SAMN05660420_02735, A0A1H4CZD2)
  chorismate = 3-[(1-carboxyvinyl)-oxy]benzoate + H2O [RHEA:40051]

Pathway: menaquinone biosynthesis (quinol/quinone metabolism) in Desulfuromusa kysingii.
